Urea degradation in Agrobacterium oryzihabitans

Class: Nitrogen metabolism. Proteins placed by automatic annotation (unreviewed entries).

Sub-pathway: CO(2) and NH(3) from urea (urease route)
Step 1 of 1: urease (EC 3.5.1.5). Genes: ureB (G3A56_13945, A0A7L5BJB3), ureC (G3A56_13965, A0A7L5BJD0), ureA (G3A56_13935, A0A7L5BJF0)
  urea + 2 H2O + H(+) = hydrogencarbonate + 2 NH4(+) [RHEA:20557]
